One subsystem of EMBL GEMs Halothermothrix orenii H 168 H 168 DSM 9562, a genome-scale metabolic model of Halothermothrix orenii H 168 H 168 DSM 9562: 21 reactions and 15 genes.
The model file names no subsystems; reactions are grouped by the subsystem or pathway that their identifiers have in BiGG, VMH, KEGG or MetaCyc, so a group may be only a fragment of its pathway.

reaction | equation | compartment | EC | gene rule | PMID
Acetylornithine deacetylase | N2-Acetyl-L-ornithine + H2O → Acetate + Ornithine | cytosol | 3.5.1.16 | - | -
Ornithine carbamoyltransferase | Carbamoyl phosphate + Ornithine ⇌ L-Citrulline + H+ + Phosphate | cytosol | 2.1.3.3 | WP_012635611.1 | -
Argininosuccinate synthase | L-Aspartate + ATP + L-Citrulline → AMP + N(omega)-(L-Arginino)succinate + H+ + Diphosphate | cytosol | 6.3.4.5 | WP_012635239.1 | -
Argininosuccinate lyase | N(omega)-(L-Arginino)succinate ⇌ L-Arginine + Fumarate | cytosol | 4.3.2.1 | WP_012635241.1 | -
Ornithine transaminase | 2-Oxoglutarate + Ornithine → L-Glutamate + L-Glutamate 5-semialdehyde | cytosol | 2.6.1.13 | WP_015923441.1 or WP_050748630.1 | -
L-glutamate 5-semialdehyde dehydratase (spontaneous) | L-Glutamate 5-semialdehyde → 1-Pyrroline-5-carboxylate + H+ + H2O | cytosol | - | none (spontaneous) | -
Pyrroline-5-carboxylate reductase | 1-Pyrroline-5-carboxylate + 2 H+ + NADPH → NADP+ + L-Proline | cytosol | 1.5.1.2 | WP_012635154.1 | -
Pyrroline-5-carboxylate reductase(nadh) | 1-Pyrroline-5-carboxylate + 2 H+ + NADH → NAD+ + L-Proline | cytosol | 1.5.99.8 | WP_012635154.1 | -
N-acetylglutamate synthase | Acetyl-CoA + L-Glutamate → N-Acetyl-L-glutamate + CoA + H+ | cytosol | 2.3.1.1 | WP_012635157.1 or WP_012635232.1 | -
Acetylglutamate kinase | N-Acetyl-L-glutamate + ATP → N-Acetyl-L-glutamyl 5-phosphate + ADP | cytosol | 2.7.2.8 | WP_041605755.1 | -
N-acetyl-g-glutamyl-phosphate reductase | N-Acetyl-L-glutamate 5-semialdehyde + NADP+ + Phosphate ⇌ N-Acetyl-L-glutamyl 5-phosphate + H+ + NADPH | cytosol | 1.2.1.38 | WP_012635231.1 | -
Acetylornithine transaminase | N2-Acetyl-L-ornithine + 2-Oxoglutarate ⇌ N-Acetyl-L-glutamate 5-semialdehyde + L-Glutamate | cytosol | 2.6.1.11 | WP_050748630.1 | -
Glutamate 5-kinase | ATP + L-Glutamate → ADP + L-Glutamate 5-phosphate | cytosol | 2.7.2.11 | WP_012635152.1 | -
Glutamate-5-semialdehyde dehydrogenase | L-Glutamate 5-phosphate + H+ + NADPH → L-Glutamate 5-semialdehyde + NADP+ + Phosphate | cytosol | 1.2.1.41 | WP_012635153.1 | -
Carbamoyl-phosphate synthase (glutamine-hydrolysing) | 2 ATP + L-Glutamine + H2O + Bicarbonate → 2 ADP + Carbamoyl phosphate + L-Glutamate + 2 H+ + Phosphate | cytosol | 6.3.5.5 | WP_012635237.1 and WP_012635238.1 | -
Gamma-hydroxybutyrate dehydrogenase (NADH) | H+ + NADH + Succinic semialdehyde ⇌ Gamma-hydroxybutyrate + NAD+ | cytosol | 1.1.1.61 | - | -
5-methylthioribose kinase | 5-Methylthio-D-ribose + ATP → ADP + H+ + 5-Methylthio-5-deoxy-D-ribose 1-phosphate | cytosol | 2.7.1.100 | - | -
5-methylthioribose-1-phosphate isomerase | 5-Methylthio-5-deoxy-D-ribose 1-phosphate ⇌ 5-Methylthio-5-deoxy-D-ribulose 1-phosphate | cytosol | 5.3.1.23 | WP_015923567.1 | -
5-Methylthio-5-deoxy-D-ribulose 1-phosphate dehydratase | 5-Methylthio-5-deoxy-D-ribulose 1-phosphate → H2O + 2,3-diketo-5-methylthio-1-phosphopentane | cytosol | 4.2.1.109 | - | -
2,3-diketo-5-methylthio-1-phosphopentane degradation reaction | H2O + O2 + 2,3-diketo-5-methylthio-1-phosphopentane → Formate + 2 H+ + Phosphate + 2-keto-4-methylthiobutyrate | cytosol | - | - | -
Putrescine Transaminase | 2-Oxoglutarate + Putrescine → 4-Aminobutanal + L-Glutamate | cytosol | 2.6.1.82 | WP_015923441.1 | -

Genes: WP_041605755.1, WP_012635157.1, WP_012635232.1, WP_050748630.1, WP_012635231.1, WP_012635241.1, WP_012635239.1, WP_012635237.1, WP_012635238.1, WP_012635153.1, WP_012635152.1, WP_015923567.1, WP_012635611.1, WP_015923441.1, WP_012635154.1

Subsystem: Arginine and proline metabolism